Organism: Zymomonas mobilis sub mobilis NCIMB 11163, genome GCF_000024245.1 (Alphaproteobacteria); 2 of 3 orthologous groups of one pathway present.

- LipA, Lipoate synthase (COG0320; EC 2.8.1.8): ZA10_RS01000 (WP_011240959.1, 323 aa)
- LipB, Lipoate-protein ligase B (COG0321; EC 2.3.1.181): ZA10_RS00245 (WP_012816866.1, 216 aa)
Not found in this genome: LplA (COG0095)

Pathway or system: Lipoate biosynthesis.
